Pyruvate metabolism in Alkalimonas amylolytica CGMCC 1 3430
Subsystem of EMBL GEMs Alkalimonas amylolytica CGMCC 1 3430, a genome-scale metabolic model of Alkalimonas amylolytica CGMCC 1 3430. It holds 10 reactions and 9 genes.
The model file names no subsystems; reactions are grouped by the subsystem or pathway that their identifiers have in BiGG, VMH, KEGG or MetaCyc, so a group may be only a fragment of its pathway.

1. Acetate kinase, EC 2.7.2.15
   Acetate + ATP ⇌ Acetyl phosphate + ADP  (cytosol)
   Genes: WP_091345095.1

2. Acetyl-CoA synthetase, EC 6.2.1.1
   Acetate + ATP + Coenzyme A → Acetyl-CoA + AMP + Diphosphate  (cytosol)
   Genes: WP_091340978.1

3. Acetaldehyde dehydrogenase (acetylating), EC 1.2.1.10
   Acetaldehyde + Coenzyme A + Nicotinamide adenine dinucleotide ⇌ Acetyl-CoA + H+ + Nicotinamide adenine dinucleotide - reduced  (cytosol)
   Genes: WP_091341887.1

4. Aldose reductase (acetol)
   Acetol + H+ + Nicotinamide adenine dinucleotide phosphate - reduced → (S)-Propane-1,2-diol + Nicotinamide adenine dinucleotide phosphate  (cytosol)
   Genes: WP_091341887.1

5. D-lactate dehydrogenase, EC 1.1.1.28
   D-Lactate + Nicotinamide adenine dinucleotide ⇌ H+ + Nicotinamide adenine dinucleotide - reduced + Pyruvate  (cytosol)
   Genes: WP_091342109.1

6. Pyruvate decarboxylase, EC 4.1.1.1
   H+ + Pyruvate → Acetaldehyde + CO2  (cytosol)
   Genes: WP_091340266.1

7. Alcohol dehydrogenase  reverse rxn  acetaldehyde   ethanol, EC 1.1.1.71
   Acetaldehyde + H+ + Nicotinamide adenine dinucleotide - reduced → Ethanol + Nicotinamide adenine dinucleotide  (cytosol)
   Genes: WP_091341887.1

8. Alcohol dehydrogenase (ethanol), EC 1.1.1.71
   Ethanol + Nicotinamide adenine dinucleotide ⇌ Acetaldehyde + H+ + Nicotinamide adenine dinucleotide - reduced  (cytosol)
   Genes: WP_091341887.1 or WP_091344094.1

9. Sodium transport out via ABC system, EC 3.6.3.15, 3.6.3.7
   ATP [cytosol] + H2O [cytosol] + Sodium [cytosol] → ADP [cytosol] + H+ [cytosol] + Phosphate [cytosol] + Sodium [extracellular space]
   Genes: WP_091340922.1 and WP_091342770.1

10. Oxaloacetate decarboxylase, EC 4.1.1.3
   H+ + Oxaloacetate → CO2 + Pyruvate  (cytosol)
   Genes: WP_091339709.1